Ubiquinone biosynthesis in Prunus yedoensis var. nudiflora

Class: Cofactor biosynthesis. Proteins placed by automatic annotation (unreviewed entries).

Member: 2-methoxy-6-polyprenyl-1,4-benzoquinol methylase (EC 2.1.1.201). Genes: COQ5 (Pyn_27579, A0A314Y622)
  a 2-methoxy-6-(all-trans-polyprenyl)benzene-1,4-diol + S-adenosyl-L-methionine = a 5-methoxy-2-methyl-3-(all-trans-polyprenyl)benzene-1,4-diol + S-adenosyl-L-homocysteine + H(+) [RHEA:28286]
Member: 3-demethylubiquinol 3-O-methyltransferase (EC 2.1.1.64); polyprenyldihydroxybenzoate methyltransferase (EC 2.1.1.114). Genes: COQ3 (Pyn_18984, A0A314Y1F1)
  a 3-demethylubiquinol + S-adenosyl-L-methionine = a ubiquinol + S-adenosyl-L-homocysteine + H(+) [RHEA:44380]
  a 3-demethylubiquinone + S-adenosyl-L-methionine = a ubiquinone + S-adenosyl-L-homocysteine [RHEA:81215]
  a 3,4-dihydroxy-5-(all-trans-polyprenyl)benzoate + S-adenosyl-L-methionine = a 4-hydroxy-3-methoxy-5-(all-trans-polyprenyl)benzoate + S-adenosyl-L-homocysteine + H(+) [RHEA:44452]
Member: 4-hydroxybenzoate polyprenyltransferase (EC 2.5.1.39). Genes: Pyn_30375 (A0A314XJT4)
  an all-trans-polyprenyl diphosphate + 4-hydroxybenzoate = a 4-hydroxy-3-(all-trans-polyprenyl)benzoate + diphosphate [RHEA:44504]
Member: 4-hydroxy-3-polyprenylbenzoate 5-hydroxylase (EC 1.14.15.45); 2-methoxy-6-polyprenylphenol 4-hydroxylase (EC 1.14.15.46). Genes: COQ6 (Pyn_19743, A0A314UPC8)
  a 4-hydroxy-3-(all-trans-polyprenyl)benzoate + 2 reduced [2Fe-2S]-[ferredoxin] + O2 + 2 H(+) = a 3,4-dihydroxy-5-(all-trans-polyprenyl)benzoate + 2 oxidized [2Fe-2S]-[ferredoxin] + H2O [RHEA:81195]
  a 2-methoxy-6-(all-trans-polyprenyl)phenol + 2 reduced [2Fe-2S]-[ferredoxin] + O2 + 2 H(+) = a 2-methoxy-6-(all-trans-polyprenyl)benzene-1,4-diol + 2 oxidized [2Fe-2S]-[ferredoxin] + H2O [RHEA:81183]
Other members. Genes: Pyn_32467 (A0A314ZP17)
